Pyridoxal 5'-phosphate biosynthesis in Agromyces seonyuensis

Class: Cofactor biosynthesis. Proteins placed by automatic annotation (unreviewed entries).

Member: pyridoxal 5'-phosphate synthase (glutamine hydrolyzing) (EC 4.3.3.6). Genes: pdxS (GB864_14305, A0A6I4NZH4)
  aldehydo-D-ribose 5-phosphate + D-glyceraldehyde 3-phosphate + L-glutamine = pyridoxal 5'-phosphate + L-glutamate + phosphate + 3 H2O + H(+) [RHEA:31507]
Member: pyridoxal 5'-phosphate synthase (glutamine hydrolyzing) (EC 4.3.3.6); glutaminase (EC 3.5.1.2). Genes: pdxT (GB864_14300, A0A6I4P5K0)
  aldehydo-D-ribose 5-phosphate + D-glyceraldehyde 3-phosphate + L-glutamine = pyridoxal 5'-phosphate + L-glutamate + phosphate + 3 H2O + H(+) [RHEA:31507]
  L-glutamine + H2O = L-glutamate + NH4(+) [RHEA:15889]
